Organism: Nitrosospira multiformis ATCC 25196, genome GCF_000196355.1 (Betaproteobacteria); 17 of 23 orthologous groups of one pathway present.

- AroGA, 3-deoxy-D-arabino-heptulosonate 7-phosphate (DAHP) synthase (COG2876; EC 2.5.1.54): NMUL_RS00480 (WP_011379455.1, 384 aa), NMUL_RS11445 (WP_011381493.1, 338 aa)
  D-erythrose 4-phosphate + phosphoenolpyruvate + H2O = 7-phospho-2-dehydro-3-deoxy-D-arabino-heptonate + phosphate
- AroB, 3-dehydroquinate synthetase (COG0337; EC 4.2.3.4): NMUL_RS03710 (WP_011380060.1, 366 aa)
  7-phospho-2-dehydro-3-deoxy-D-arabino-heptonate = 3-dehydroquinate + phosphate
- AroQ, 3-dehydroquinate dehydratase (COG0757; EC 4.2.1.10): NMUL_RS14335 (WP_011382033.1, 151 aa)
  3-dehydroquinate = 3-dehydroshikimate + H2O
- AroE, Shikimate 5-dehydrogenase (COG0169; EC 1.1.1.25): NMUL_RS02850 (WP_041352350.1, 275 aa)
  shikimate + NADP(+) = 3-dehydroshikimate + NADPH + H(+)
- AroK, Shikimate kinase (COG0703; EC 2.7.1.71): NMUL_RS03440 (WP_011380009.1, 195 aa)
  shikimate + ATP = 3-phosphoshikimate + ADP + H(+)
- AroA, 5-enolpyruvylshikimate-3-phosphate synthase (COG0128; EC 2.5.1.19): NMUL_RS10820 (WP_011381376.1, 454 aa)
  3-phosphoshikimate + phosphoenolpyruvate = 5-O-(1-carboxyvinyl)-3-phosphoshikimate + phosphate
- AroC, Chorismate synthase (COG0082; EC 4.2.3.5): NMUL_RS10245 (WP_011381273.1, 393 aa)
  5-O-(1-carboxyvinyl)-3-phosphoshikimate = chorismate + phosphate
- PheA, Chorismate mutase (COG1605; EC 5.4.99.5): NMUL_RS11430 (WP_011381491.1, 355 aa)
  chorismate = prephenate
- PheA2, Prephenate dehydratase (COG0077; EC 4.2.1.51): NMUL_RS11430 (WP_011381491.1, 355 aa)
  prephenate + H(+) = 3-phenylpyruvate + CO2 + H2O
- TyrA, Prephenate dehydrogenase (COG0287; EC 1.3.1.12): NMUL_RS11450 (WP_041353223.1, 300 aa)
  prephenate + NAD(+) = 3-(4-hydroxyphenyl)pyruvate + CO2 + NADH
- TrpE, Anthranilate/para-aminobenzoate synthases component I (COG0147): NMUL_RS12345 (WP_011381659.1, 493 aa)
- PabA, Anthranilate/para-aminobenzoate synthase component II (glutamine amidotransferase) (COG0512): NMUL_RS13360 (WP_011381852.1, 189 aa)
- TrpD, Anthranilate phosphoribosyltransferase glycosyltransferase domain (COG0547; EC 2.4.2.18): NMUL_RS13355 (WP_011381851.1, 350 aa)
  N-(5-phospho-beta-D-ribosyl)anthranilate + diphosphate = 5-phospho-alpha-D-ribose 1-diphosphate + anthranilate
- TrpF, Phosphoribosylanthranilate isomerase (COG0135; EC 5.3.1.24): NMUL_RS10015 (WP_011381228.1, 208 aa)
  N-(5-phospho-beta-D-ribosyl)anthranilate = 1-(2-carboxyphenylamino)-1-deoxy-D-ribulose 5-phosphate
- TrpC, Indole-3-glycerol phosphate synthase (COG0134; EC 4.1.1.48): NMUL_RS13350 (WP_041352637.1, 277 aa)
  1-(2-carboxyphenylamino)-1-deoxy-D-ribulose 5-phosphate + H(+) = (1S,2R)-1-C-(indol-3-yl)glycerol 3-phosphate + CO2 + H2O
- TrpA, Tryptophan synthase alpha chain (COG0159; EC 4.2.1.20): NMUL_RS10005 (WP_011381226.1, 279 aa)
  (1S,2R)-1-C-(indol-3-yl)glycerol 3-phosphate + L-serine = D-glyceraldehyde 3-phosphate + L-tryptophan + H2O
- TrpB, Tryptophan synthase beta chain (COG0133; EC 4.2.1.20): NMUL_RS10010 (WP_011381227.1, 398 aa)
  (1S,2R)-1-C-(indol-3-yl)glycerol 3-phosphate + L-serine = D-glyceraldehyde 3-phosphate + L-tryptophan + H2O
Not found in this genome: AroG1 (COG0722), AroG2 (COG3200), AroD (COG0710), AroK2 (COG1685), AroH (COG4401), TrpB2 (COG1350)

Pathway or system: Aromatic amino acid biosynthesis.
